Starch and sucrose metabolism - Vibrio qinghaiensis
KEGG pathway vqi00500
Organism: Vibrio qinghaiensis (Prokaryotes > Bacteria > other Gammaproteobacteria > Vibrio)
The steps and any description are KEGG's general ones. This genome's genes are matched to them by orthology.
Class: Metabolism > Carbohydrate metabolism

Glycogen biosynthesis, glucose-1P => glycogen/starch (module M00854, complete in this genome)
1. D-Glucose 1-phosphate => UDP-glucose. UTP + D-Glucose 1-phosphate <=> Diphosphate + UDP-glucose (R00289, EC 2.7.7.9). Catalysed by UTP--glucose-1-phosphate uridylyltransferase: galU (CCZ37_01465).
2. UDP-glucose => Amylose. Reaction R00292. No gene is listed for this step.
3. From the substrate of step 1: D-Glucose 1-phosphate => ADP-glucose. ATP + D-Glucose 1-phosphate <=> Diphosphate + ADP-glucose (R00948, EC 2.7.7.27). Catalysed by glucose-1-phosphate adenylyltransferase: glgC (CCZ37_07565), glgC (CCZ37_15250).
4. ADP-glucose => Amylose. ADP-glucose + Amylose <=> ADP + Amylose (R02421, EC 2.4.1.21). Catalysed by starch synthase: CCZ37_07560.
5. Amylose <=> Starch (R02110, EC 2.4.1.18). Catalysed by 1,4-alpha-glucan branching enzyme: CCZ37_18545.

Glycogen degradation, glycogen => glucose-6P (module M00855, complete in this genome)
1. Starch => D-Glucose 1-phosphate. Starch + Orthophosphate <=> Amylose + D-Glucose 1-phosphate (R02111, EC 2.4.1.1). Catalysed by glycogen phosphorylase: CCZ37_18555; 4-alpha-glucanotransferase: CCZ37_18550; pullulanase: CCZ37_05520.
2. D-Glucose 1-phosphate <=> D-Glucose 6-phosphate (R08639, EC 5.4.2.2). Catalysed by phosphoglucomutase: CCZ37_09095.

Further reactions
  Starch => Maltodextrin. Starch + n H2O <=> (n+1) Maltodextrin (R11261, EC 3.2.1.68). Catalysed by isoamylase: glgX (CCZ37_18375).
  D-Glucose 6-phosphate <=> D-Fructose 6-phosphate (R00771, EC 5.3.1.9). Catalysed by glucose-6-phosphate isomerase: CCZ37_01295.
  alpha,alpha'-Trehalose 6-phosphate => D-Glucose + D-Glucose 6-phosphate. H2O + alpha,alpha'-Trehalose 6-phosphate <=> D-Glucose + D-Glucose 6-phosphate (R00837, EC 3.2.1.93). Catalysed by trehalose-6-phosphate hydrolase: treC (CCZ37_03815).
  alpha,alpha-Trehalose => alpha,alpha'-Trehalose 6-phosphate. alpha,alpha-Trehalose + Protein N(pi)-phospho-L-histidine <=> alpha,alpha'-Trehalose 6-phosphate + Protein histidine (R02780, EC 2.7.1.201). Catalysed by sugar PTS system EIIA component: CCZ37_04075; trehalose PTS system EIIBC or EIIBCA component: CCZ37_03810.
  Cellobiose => D-Glucose. Cellobiose + H2O <=> 2 D-Glucose (R00306, EC 3.2.1.21). Catalysed by beta-glucosidase: CCZ37_05120.
  6-Phospho-beta-D-glucosyl-(1,4)-D-glucose => D-Glucose 6-phosphate + D-Glucose. 6-Phospho-beta-D-glucosyl-(1,4)-D-glucose + H2O <=> D-Glucose + D-Glucose 6-phosphate (R00839, EC 3.2.1.86). Catalysed by 6-phospho-beta-glucosidase: CCZ37_06730.
  Cellodextrin => Cellobiose + D-Glucose. Cellodextrin + (n-2) H2O <=> (n-2) D-Glucose + Cellobiose (R02887, EC 3.2.1.21). Catalysed by beta-glucosidase: CCZ37_05120.
  Starch <=> Dextrin + Maltose (R02112, EC 3.2.1.1). Catalysed by alpha-amylase: CCZ37_14775.
  Maltose => Maltose 6'-phosphate. Protein N(pi)-phospho-L-histidine + Maltose <=> Protein histidine + Maltose 6'-phosphate (R04111, EC 2.7.1.208). Catalysed by sugar PTS system EIIA component: CCZ37_04075.
  Maltose => D-Glucose + Amylose. Amylose + n D-Glucose <=> n Maltose (R05196, EC 2.4.1.25). Catalysed by 4-alpha-glucanotransferase: CCZ37_18550.
  Maltodextrin => Maltose. Maltodextrin + H2O <=> Maltose (R11262, EC 3.2.1.1). Catalysed by alpha-amylase: CCZ37_14775.
  Sucrose => D-Glucose + D-Fructose. Sucrose + H2O <=> D-Fructose + D-Glucose (R00801, EC 3.2.1.26). Catalysed by beta-fructofuranosidase: CCZ37_07105.
  D-Fructose => D-Fructose 6-phosphate. ATP + D-Fructose <=> ADP + D-Fructose 6-phosphate (R00760, EC 2.7.1.4). Catalysed by fructokinase: CCZ37_07035, CCZ37_07120.
  Sucrose => Sucrose 6-phosphate. Sucrose + Protein N(pi)-phospho-L-histidine <=> Sucrose 6-phosphate + Protein histidine (R00811, EC 2.7.1.211). Catalysed by sucrose PTS system EIIBCA or EIIBC component: CCZ37_07115.
  Sucrose 6-phosphate => D-Fructose + D-Glucose 6-phosphate. Sucrose 6-phosphate + H2O <=> D-Fructose + D-Glucose 6-phosphate (R03921, EC 3.2.1.26). Catalysed by beta-fructofuranosidase: CCZ37_07105.
  beta-D-Glucoside => D-Glucose. beta-D-Glucoside + H2O <=> D-Glucose + ROH (R03527, EC 3.2.1.21). Catalysed by beta-glucosidase: CCZ37_05120.

Modules complete in this genome
  Glycogen degradation, glycogen => glucose-6P (M00855)
  Glycogen biosynthesis, glucose-1P => glycogen/starch (M00854)
